Chromatin organisation > nucleosome remodeling > SWI/SNF chromatin remodeling complexes > BAF-type modules
Asparagus officinalis, MapMan bin assignment (PLAZA 5.0)

Identifier: 12.4.1.2
Parent bin: Chromatin organisation > nucleosome remodeling > SWI/SNF chromatin remodeling complexes
Child terms with annotated genes: Chromatin organisation > nucleosome remodeling > SWI/SNF chromatin remodeling complexes > BAF-type modules > component BRD (4); Chromatin organisation > nucleosome remodeling > SWI/SNF chromatin remodeling complexes > BAF-type modules > component BCL7B (1); Chromatin organisation > nucleosome remodeling > SWI/SNF chromatin remodeling complexes > BAF-type modules > component GLTSCR (1)

Chromatin organisation > nucleosome remodeling > SWI/SNF chromatin remodeling complexes > BAF-type modules > component BRD (4):
evm.TU.AsparagusV1_01.1052.V1.1, evm.TU.AsparagusV1_03.1176.V1.1, evm.TU.AsparagusV1_04.1385.V1.1, evm.TU.AsparagusV1_09.714.V1.1

Chromatin organisation > nucleosome remodeling > SWI/SNF chromatin remodeling complexes > BAF-type modules > component BCL7B (1):
evm.TU.AsparagusV1_01.1892.V1.1

Chromatin organisation > nucleosome remodeling > SWI/SNF chromatin remodeling complexes > BAF-type modules > component GLTSCR (1):
- evm.TU.AsparagusV1_04.1499.V1.1
